Organism: Streptococcus macacae NCTC 11558. Proteins placed by automatic annotation (unreviewed entries).

Other members. Genes: efp (STRMA_1315, G5JXF9)

Pathway: polypeptide chain elongation (protein biosynthesis) in Streptococcus macacae NCTC 11558.
